Protein biosynthesis > organelle machinery > plastidial ribosome > large ribosomal subunit proteome > component psRPL21
Brassica napus, MapMan bin assignment (PLAZA 5.0)

Identifier: 17.7.2.1.19
Parent bin: Protein biosynthesis > organelle machinery > plastidial ribosome > large ribosomal subunit proteome

Genes assigned to this bin (1):
- A08p08060
